# D-Amino acid metabolism - Hymenobacter jejuensis
KEGG pathway hyj00470
Organism: Hymenobacter jejuensis (Prokaryotes > Bacteria > Bacteroidota > Hymenobacter)
The steps and any description are KEGG's general ones. This genome's genes are matched to them by orthology.
Class: Metabolism > Metabolism of other amino acids

Reactions
- L-Alanine <=> D-Alanine (R00401, EC 5.1.1.1). Catalysed by Alr-MurF fusion protein: FHG12_06395.
- D-Alanine => D-Alanyl-D-alanine. ATP + 2 D-Alanine <=> ADP + Orthophosphate + D-Alanyl-D-alanine (R01150, EC 6.3.2.4). Catalysed by D-alanine-D-alanine ligase: FHG12_02245.
- D-Glutamine => D-Glutamate. D-Glutamine + H2O <=> D-Glutamate + Ammonia (R01579, EC 3.5.1.2). Catalysed by phosphoribosylformylglycinamidine synthase subunit PurQ / glutaminase: FHG12_10510.
- D-Glutamate => UDP-N-acetylmuramoyl-L-alanyl-D-glutamate. ATP + UDP-N-acetylmuramoyl-L-alanine + D-Glutamate <=> ADP + Orthophosphate + UDP-N-acetylmuramoyl-L-alanyl-D-glutamate (R02783, EC 6.3.2.9). Catalysed by UDP-N-acetylmuramoylalanine--D-glutamate ligase: murD (FHG12_02750).
- N-Acetyl-D-glutamate <=> N-Acetyl-L-glutamate (R13097, EC 5.1.1.25). Catalysed by L-Ala-D/L-Glu epimerase / N-acetyl-D-glutamate racemase: FHG12_03170.
- L-Glutamate <=> D-Glutamate (R00260, EC 5.1.1.3). Catalysed by glutamate racemase: murI (FHG12_15330).
- LL-2,6-Diaminoheptanedioate <=> meso-2,6-Diaminoheptanedioate (R02735, EC 5.1.1.7). Catalysed by diaminopimelate epimerase: FHG12_11930.
- meso-2,6-Diaminoheptanedioate => L-Lysine. meso-2,6-Diaminoheptanedioate <=> L-Lysine + CO2 (R00451, EC 4.1.1.20). Catalysed by diaminopimelate decarboxylase: lysA (FHG12_01570).
